EMBL GEMs Sedimenticola thiotaurini SIP G1: Inorganic Ion Transport and Metabolism
Organism: Sedimenticola thiotaurini SIP G1
35 reactions and 26 genes.
The model file names no subsystems; reactions are grouped by the subsystem or pathway that their identifiers have in BiGG, VMH, KEGG or MetaCyc, so a group may be only a fragment of its pathway.

1. Arsenate reductase, EC 1.20.4.1
   Arsenate + 2 Reduced glutathione → Arsenite + Oxidized glutathione + H2O  (cytosol)
   Genes: WP_046859242.1

2. Calcium / sodium antiporter (1:1)
   Calcium [cytosol] + Sodium [periplasm] ⇌ Sodium [cytosol] + Calcium [periplasm]
   Genes: WP_046859540.1

3. Chloride transport out via proton antiport (2:1) (periplasm)
   H+ [cytosol] + 2 Chloride [periplasm] → 2 Chloride [cytosol] + H+ [periplasm]
   Genes: WP_052761249.1

4. Cobalt (Co+2) transport out via proton antiport (periplasm)
   Co2+ [cytosol] + H+ [periplasm] → H+ [cytosol] + Co2+ [periplasm]
   Genes: WP_046858145.1

5. Coprogen(Fe(III)) reductase
   2 Coprogen + Reduced riboflavin → 2 Coprogen unloaded (no Fe(III)) + 2 Fe2+ + 2 H+ + Riboflavin  (cytosol)

6. Coprogen unloaded secretion
   Coprogen unloaded (no Fe(III)) [cytosol] + H+ [periplasm] → H+ [cytosol] + Coprogen unloaded (no Fe(III)) [periplasm]

7. Coprogen unloaded secretion (extracellular)
   Coprogen unloaded (no Fe(III)) [periplasm] + H+ [periplasm] → H+ [cytosol] + Coprogen unloaded (no Fe(III)) [extracellular space]

8. FMNH2-dependent monooxygenase, EC 1.14.14.5
   Reduced FMN + Isethionic acid + O2 → FMN + Glycolaldehyde + H+ + H2O + Sulfite  (cytosol)

9. Iron (II) transport via ABC system (periplasm)
   ATP [cytosol] + H2O [cytosol] + Fe2+ [periplasm] → ADP [cytosol] + Fe2+ [cytosol] + H+ [cytosol] + Phosphate [cytosol]
   Genes: WP_046858305.1 or WP_046859082.1 or WP_046861318.1

10. Fe-enterobactin transport via ABC system (periplasm), EC 3.6.3.34
   ATP [cytosol] + H2O [cytosol] + Fe-enterobactin [periplasm] → ADP [cytosol] + Fe-enterobactin [cytosol] + H+ [cytosol] + Phosphate [cytosol]

11. Fe-enterobactin reduction (Fe(III)-unloading)
   2 Fe-enterobactin + Reduced riboflavin → 2 Enterochelin + 2 Fe2+ + 2 H+ + Riboflavin  (cytosol)

12. Glycosyl transferase
   Enterochelin + UDPglucose → H+ + UDP + Enterobactin monoglycosylated  (cytosol)

13. Glycosyl transferase
   UDPglucose + Enterobactin monoglycosylated → H+ + UDP + Salmochelin-S4  (cytosol)

14. Enterochelin transport (secretion periplasm)
   Enterochelin [periplasm] + H+ [periplasm] → H+ [cytosol] + Enterochelin [extracellular space]
   Genes: WP_082117240.1

15. Ferroxamine transport via ABC system (periplasm)
   ATP [cytosol] + H2O [cytosol] + Ferroxamine [periplasm] → ADP [cytosol] + Ferroxamine [cytosol] + H+ [cytosol] + Phosphate [cytosol]

16. Ferroxamine reductase
   2 Ferroxamine + Reduced riboflavin → 2 Fe2+ + 2 Ferroxamine minus Fe(3) + 2 H+ + Riboflavin  (cytosol)

17. Ferroxamine (minus Fe3) secretion (to periplasm)
   Ferroxamine minus Fe(3) [cytosol] + H+ [periplasm] → H+ [cytosol] + Ferroxamine minus Fe(3) [periplasm]

18. Ferroxamine (minus Fe3) secretion (to extracellular)
   Ferroxamine minus Fe(3) [periplasm] + H+ [periplasm] → H+ [cytosol] + Ferroxamine minus Fe(3) [extracellular space]

19. Magnesium (Mg+2) ABC transporter (ubtake, periplasm), EC 3.6.3.2
   ATP [cytosol] + H2O [cytosol] + Magnesium [periplasm] → ADP [cytosol] + H+ [cytosol] + Magnesium [cytosol] + Phosphate [cytosol]
   Genes: WP_046860405.1 or WP_046860761.1

20. Manganese (Mn+2) transport out via proton antiport (periplasm)
   Mn2+ [cytosol] + H+ [periplasm] → H+ [cytosol] + Mn2+ [periplasm]
   Genes: WP_046858145.1

21. Molybdate transport via ABC system (periplasm), EC 3.6.3.29
   ATP [cytosol] + H2O [cytosol] + Molybdate [periplasm] → ADP [cytosol] + H+ [cytosol] + Molybdate [cytosol] + Phosphate [cytosol]
   Genes: WP_046858163.1 and WP_046859112.1 and WP_046860598.1

22. Sodium proton antiporter (H:NA is 2) (periplasm)
   Sodium [cytosol] + 2 H+ [periplasm] → 2 H+ [cytosol] + Sodium [periplasm]
   Genes: WP_046859655.1

23. Sodium transport out via proton antiport (cytoplasm to periplasm)
   Sodium [cytosol] + H+ [periplasm] → H+ [cytosol] + Sodium [periplasm]
   Genes: WP_046859328.1

24. Ammonia reversible transport (periplasm)
   Ammonium [periplasm] ⇌ Ammonium [cytosol]
   Genes: WP_046860332.1 (can also be spontaneous)

25. Nickle (Ni+2) transport out via proton antiport (periplasm)
   Nickel [cytosol] + H+ [periplasm] → H+ [cytosol] + Nickel [periplasm]
   Genes: WP_046858145.1

26. Salmochelin S4 transport secretion periplasm
   H+ [periplasm] + Salmochelin-S4 [periplasm] → H+ [cytosol] + Salmochelin-S4 [extracellular space]

27. Sulfate transport via ABC system (periplasm), EC 3.6.3.25
   ATP [cytosol] + H2O [cytosol] + Sulfate [periplasm] → ADP [cytosol] + H+ [cytosol] + Phosphate [cytosol] + Sulfate [cytosol]
   Genes: WP_046858163.1 and WP_046859112.1 and WP_046860598.1

28. Cadmium (Cd+2) transport out via proton antiport (periplasm)
   Cadmium [cytosol] + H+ [periplasm] → H+ [cytosol] + Cadmium [periplasm]
   Genes: WP_046858145.1

29. Cadmium (+2) transport in via permease (no H+)
   Cadmium [periplasm] → Cadmium [cytosol]

30. Potassium transport in via proton symport (periplasm)
   H+ [periplasm] + Potassium [periplasm] → H+ [cytosol] + Potassium [cytosol]
   Genes: WP_046859932.1 or WP_046860804.1 or (WP_046859931.1 and WP_046859932.1)

31. Potassium transport out via proton antiport (periplasm)
   Potassium [cytosol] + H+ [periplasm] → H+ [cytosol] + Potassium [periplasm]
   Genes: WP_046858143.1 or WP_046859025.1 or WP_046859300.1 or WP_046859328.1

32. Nitrite transport in via proton symport, reversible (periplasm)
   H+ [periplasm] + Nitrite [periplasm] ⇌ H+ [cytosol] + Nitrite [cytosol]
   Genes: WP_046858937.1

33. Nitrate transport in via nitrite antiport (periplasm)
   Nitrite [cytosol] + Nitrate [periplasm] → Nitrate [cytosol] + Nitrite [periplasm]
   Genes: WP_046858937.1

34. Zinc (Zn+2) transport out via proton antiport (periplasm)
   Zinc [cytosol] + H+ [periplasm] → H+ [cytosol] + Zinc [periplasm]
   Genes: WP_046858145.1

35. Zinc (Zn+2) transport via ABC system (periplasm), EC 3.6.3.5
   ATP [cytosol] + H2O [cytosol] + Zinc [periplasm] → ADP [cytosol] + H+ [cytosol] + Phosphate [cytosol] + Zinc [cytosol]
   Genes: WP_046859092.1 and WP_046859704.1 and WP_082117249.1